MapMan bin: Cytoskeleton organisation > microtubular network > Dynein microtubule-based motor protein complex > heavy chain
Species: Carpinus fangiana
Database: MapMan bin assignment (PLAZA 5.0)
Identifier: 20.1.4.1
Parent bin: Cytoskeleton organisation > microtubular network > Dynein microtubule-based motor protein complex

Genes assigned to this bin (1):
- Cfa025692
